Cationic antimicrobial peptide (CAMP) resistance - Gluconobacter oxydans H24
KEGG pathway goh01503
Organism: Gluconobacter oxydans H24 (Prokaryotes > Bacteria > Alphaproteobacteria > Gluconobacter)
The steps and any description are KEGG's general ones. This genome's genes are matched to them by orthology.
Class: Human Diseases > Drug resistance: antimicrobial

[Interactions and regulation (reference wiring, genes placed by orthology)]
B932_1506 [acrA]/B932_3275 [acrA] binds B932_1507 [acrB]/B932_3276 [acrB].
The complex of B932_1506 [acrA]/B932_3275 [acrA] + B932_1507 [acrB]/B932_3276 [acrB] binds B932_2547 [tolC]/B932_2598 [tolC].
B932_0249 [lpxA] activates KDO2-lipid A.

[Genes]
B932_0249: UDP-N-acetylglucosamine acyltransferase [K00677; EC 2.3.1.129]
B932_0189: N-acetylmuramoyl-L-alanine amidase [K01448; EC 3.5.1.28]
B932_1506: acriflavin resistance efflux transporter [K03585]
B932_3275: HlyD [K03585]
B932_1349: Serine protease [K04771; EC 3.4.21.107]
B932_1389: serine protease [K04771; EC 3.4.21.107]
B932_1682: serine protease [K04771; EC 3.4.21.107]
B932_2547: outer membrane protein TolC [K12340]
B932_2598: secretion system type I outer membrane protein TolC [K12340]
B932_1507: acriflavin resistance protein B [K18138]
B932_3276: putative multidrag resistance protein [K18138]
